Organism: Arabidopsis thaliana
Source: MapMan bin assignment (MapMan store resource 532)

Genes assigned to this bin (1):
- LFY

MapMan bin: Plant reproduction > flowering > floral meristem identity control > transcription factor (LEAFY)
Identifier: 28.1.4.1
Parent bin: Plant reproduction > flowering > floral meristem identity control
